Organism: Flavobacterium beibuense F44-8. Proteins placed by automatic annotation (unreviewed entries).

Sub-pathway: phenylpyruvate from prephenate
Step 1 of 1: prephenate dehydratase (EC 4.2.1.51). Genes: Q763_10450 (A0A0A2LW91)
  prephenate + H(+) = 3-phenylpyruvate + CO2 + H2O [RHEA:21648]

Pathway: L-phenylalanine biosynthesis (amino-acid biosynthesis) in Flavobacterium beibuense F44-8.
